MapMan bin: Chromatin organisation > post-translational histone modification > histone acetylation > NuA4 histone acetyltransferase complex > TINTIN module > component EAF7
Species: Glycine max
Database: MapMan bin assignment (MapMan store resource 533)
Identifier: 12.3.2.1.3.1
Parent bin: Chromatin organisation > post-translational histone modification > histone acetylation > NuA4 histone acetyltransferase complex > TINTIN module

Genes assigned to this bin (2):
- LOC100306238 (uncharacterized LOC100306238)
- LOC100798948 (uncharacterized LOC100798948)
